Pyruvate fermentation in Paenibacillus herberti

Class: Fermentation. Proteins placed by automatic annotation (unreviewed entries).

Sub-pathway: formate from pyruvate
Step 1 of 1: formate C-acetyltransferase (EC 2.3.1.54). Genes: pflB (CGZ75_21330, A0A229NUN1)
  formate + acetyl-CoA = pyruvate + CoA [RHEA:11844]
